Organism: Noviherbaspirillum humi. Proteins placed by automatic annotation (unreviewed entries).

Sub-pathway: iminoaspartate from L-aspartate (dehydrogenase route)
Step 1 of 1: aspartate dehydrogenase (EC 1.4.1.21). Genes: nadX (SAMN06265795_108143, A0A239I763)
  L-aspartate + NAD(+) + H2O = oxaloacetate + NH4(+) + NADH + H(+) [RHEA:11788]
  L-aspartate + NADP(+) + H2O = oxaloacetate + NH4(+) + NADPH + H(+) [RHEA:11784]

Sub-pathway: iminoaspartate from L-aspartate (oxidase route)
Step 1 of 1: L-aspartate oxidase (EC 1.4.3.16). Genes: SAMN06265795_106151 (A0A239H9L0)
  L-aspartate + O2 = iminosuccinate + H2O2 [RHEA:25876]

Sub-pathway: nicotinate D-ribonucleotide from nicotinate
Step 1 of 1: nicotinate phosphoribosyltransferase (EC 6.3.4.21). Genes: pncB (SAMN06265795_102458, A0A239E1Y5)
  5-phospho-alpha-D-ribose 1-diphosphate + nicotinate + ATP + H2O = nicotinate beta-D-ribonucleotide + ADP + phosphate + diphosphate [RHEA:36163]

Sub-pathway: quinolinate from iminoaspartate
Step 1 of 1: quinolinate synthase (EC 2.5.1.72). Genes: nadA (SAMN06265795_106148, A0A239HAA0)
  iminosuccinate + dihydroxyacetone phosphate = quinolinate + phosphate + 2 H2O + H(+) [RHEA:25888]

Sub-pathway: nicotinate D-ribonucleotide from quinolinate
Step 1 of 1: nicotinate-nucleotide diphosphorylase (carboxylating) (EC 2.4.2.19). Genes: SAMN06265795_10487 (A0A239FSQ3)
  nicotinate beta-D-ribonucleotide + CO2 + diphosphate = quinolinate + 5-phospho-alpha-D-ribose 1-diphosphate + 2 H(+) [RHEA:12733]

Sub-pathway: deamido-NAD(+) from nicotinate D-ribonucleotide
Step 1 of 1: nicotinate-nucleotide adenylyltransferase (EC 2.7.7.18). Genes: nadD (SAMN06265795_102598, A0A239EBM6)
  nicotinate beta-D-ribonucleotide + ATP + H(+) = deamido-NAD(+) + diphosphate [RHEA:22860]

Sub-pathway: NAD(+) from deamido-NAD(+) (L-Gln route)
Step 1 of 1: NAD(+) synthase (glutamine-hydrolyzing) (EC 6.3.5.1). Genes: nadE (SAMN06265795_103201, A0A239F7Q1)
  deamido-NAD(+) + L-glutamine + ATP + H2O = L-glutamate + AMP + diphosphate + NAD(+) + H(+) [RHEA:24384]

Pathway: NAD(+) biosynthesis (cofactor biosynthesis) in Noviherbaspirillum humi.
